L-proline biosynthesis in Otus sunia

Class: Amino-acid biosynthesis. Proteins placed by automatic annotation (unreviewed entries).

Sub-pathway: L-glutamate 5-semialdehyde from L-glutamate
Step 2 of 2: glutamate-5-semialdehyde dehydrogenase (EC 1.2.1.41); glutamate 5-kinase (EC 2.7.2.11). Genes: ENSOSUG00000006943.1 (A0A8C8AS63)
  L-glutamate 5-semialdehyde + phosphate + NADP(+) = L-glutamyl 5-phosphate + NADPH + H(+) [RHEA:19541]
  L-glutamate + ATP = L-glutamyl 5-phosphate + ADP [RHEA:14877]

Sub-pathway: L-glutamate 5-semialdehyde from L-ornithine
Step 1 of 1: ornithine aminotransferase (EC 2.6.1.13). Genes: ENSOSUG00000002435.1 (A0A8C8E6F6)
  a 2-oxocarboxylate + L-ornithine = L-glutamate 5-semialdehyde + an L-alpha-amino acid [RHEA:13877]
  L-ornithine + 2-oxoglutarate = L-glutamate 5-semialdehyde + L-glutamate [RHEA:25160]

Sub-pathway: L-proline from L-glutamate 5-semialdehyde
Step 1 of 1: pyrroline-5-carboxylate reductase (EC 1.5.1.2). Genes: ENSOSUG00000004595.1 (A0A8C8AJ93)
  L-proline + NAD(+) = (S)-1-pyrroline-5-carboxylate + NADH + 2 H(+) [RHEA:14105]
  L-proline + NADP(+) = (S)-1-pyrroline-5-carboxylate + NADPH + 2 H(+) [RHEA:14109]
Step 1 of 1: pyrroline-5-carboxylate reductase (EC 1.5.1.2). Genes: ENSOSUG00000008068.1 (A0A8C8B1U3)
  L-proline + NADP(+) = (S)-1-pyrroline-5-carboxylate + NADPH + 2 H(+) [RHEA:14109]
  L-proline + NAD(+) = (S)-1-pyrroline-5-carboxylate + NADH + 2 H(+) [RHEA:14105]

Not placed at a step:
Other members. Genes: ENSOSUG00000008068.1 (A0A8C8E9J7)
